# Fructose and mannose metabolism - Candidatus Xianfuyuplasma coldseepsis
KEGG pathway xcl00051
Organism: Candidatus Xianfuyuplasma coldseepsis (Prokaryotes > Bacteria > Mycoplasmatota > Xianfuyuplasma)
Genes are placed on KEGG's reference pathway by orthology. The organism may not use every step.
Class: Metabolism > Carbohydrate metabolism

## GDP-L-Fuc biosynthesis, GDP-Man => GDP-L-Fuc (module M01016, complete in this genome)
1) GDP-mannose => GDP-4-dehydro-6-deoxy-D-mannose. GDP-mannose <=> GDP-4-dehydro-6-deoxy-D-mannose + H2O (R00888, EC 4.2.1.47). Catalysed by GDPmannose 4,6-dehydratase: gmd (G4Z02_01740).
2) GDP-4-dehydro-6-deoxy-D-mannose => GDP-L-fucose. GDP-L-fucose + NADP+ <=> GDP-4-dehydro-6-deoxy-D-mannose + NADPH + H+ (R05692, EC 1.1.1.271). Catalysed by GDP-L-fucose synthase: G4Z02_01735.

## Further reactions
* D-Fructose 6-phosphate <=> D-Mannose 6-phosphate. D-Mannose 6-phosphate <=> D-Fructose 6-phosphate (R00772, EC 5.3.1.8). Catalysed by mannose-6-phosphate isomerase: G4Z02_01710.
* D-Fructose => D-Fructose 6-phosphate. ATP + D-Fructose <=> ADP + D-Fructose 6-phosphate (R00760, EC 2.7.1.4). Catalysed by fructokinase: G4Z02_04765.
* D-Fructose 6-phosphate => D-Fructose 1,6-bisphosphate. ATP + D-Fructose 6-phosphate <=> ADP + D-Fructose 1,6-bisphosphate (R00756, EC 2.7.1.11). Catalysed by 6-phosphofructokinase 1: pfkA (G4Z02_02990); ATP-dependent phosphofructokinase / diphosphate-dependent phosphofructokinase: G4Z02_02070, G4Z02_07105.
* D-Fructose 6-phosphate <=> D-Fructose 1,6-bisphosphate. Diphosphate + D-Fructose 6-phosphate <=> Orthophosphate + D-Fructose 1,6-bisphosphate (R00764, EC 2.7.1.90). Catalysed by ATP-dependent phosphofructokinase / diphosphate-dependent phosphofructokinase: G4Z02_02070, G4Z02_07105.
* D-Fructose 1,6-bisphosphate <=> D-Glyceraldehyde 3-phosphate. D-Fructose 1,6-bisphosphate <=> Glycerone phosphate + D-Glyceraldehyde 3-phosphate (R01068, EC 4.1.2.13). Catalysed by fructose-bisphosphate aldolase, class II: fba (G4Z02_04245).
* D-Glyceraldehyde 3-phosphate <=> Glycerone phosphate (R01015, EC 5.3.1.1). Catalysed by triosephosphate isomerase (TIM): G4Z02_01210.
* D-Fructose => D-Fructose 1-phosphate. ATP + D-Fructose <=> ADP + D-Fructose 1-phosphate (R00866, EC 2.7.1.3). Catalysed by ketohexokinase: G4Z02_06920.
* D-Fructose 1-phosphate <=> Glycerone phosphate + D-Glyceraldehyde (R02568, EC 4.1.2.13). Catalysed by fructose-bisphosphate aldolase, class II: fba.
* D-Allose 6-phosphate <=> D-Allulose 6-phosphate (R09030, EC 5.3.1.6). Catalysed by ribose 5-phosphate isomerase B: rpiB (G4Z02_06500).

## Modules complete in this genome
* GDP-L-Fuc biosynthesis, GDP-Man => GDP-L-Fuc (M01016)
